purine nucleobases degradation I (anaerobic) in Penicillium digitatum
Subsystem of Pdigitatum (Penicillium-GEMs), a genome-scale metabolic model of Penicillium digitatum. It holds 4 reactions and 5 genes.
The model file names no subsystems; reactions are grouped by the subsystem or pathway that their identifiers have in BiGG, VMH, KEGG or MetaCyc, so a group may be only a fragment of its pathway.

1. no name ENZRXN-13971 (GUANINE-DEAMINASE-RXN)
   H+ + guanine + H2O → xanthine + ammonium  (CCO-CYTOSOL)
   Genes: 5414 or 8316

2. no name ENZRXN-17934 (RXN0-901)
   H2O + xanthine + NAD+ ⇌ H+ + NADH + urate  (CCO-CYTOSOL)
   Genes: 8492

3. 10-formyltetrahydrofolate amidohydrolase (FORMYLTHFDEFORMYL-RXN)
   H2O + an N10-formyl-tetrahydrofolate → a tetrahydrofolate + formate + H+  (CCO-CYTOSOL)
   Genes: 7340

4. no name ENZRXN-13984 (1.2.1.2-RXN)
   formate + NAD+ → NADH + CO2  (CCO-CYTOSOL)
   Genes: 3917

Genes: 8492, 5414, 8316, 7340, 3917